A KEGG organism pathway
Organism: Candidatus Profftia tarda (Prokaryotes > Bacteria > Enterobacteria > Profftia)
The steps and any description are KEGG's general ones. This genome's genes are matched to them by orthology.
Only part of this genome's gene assignments is listed here.

## Interactions and regulation (reference wiring, genes placed by orthology)
- Key: -> activation, -| inhibition, => induced expression, =| repressed expression, --- binding, -+- dissociation, ..> indirect effect, -/- lost interaction, ... state change.
- Sulfate/Thiosulfate is linked to the complex of cysA + cysW + cysU + cysP (relation type not given)
- L-Glutamine is linked to the complex of glnQ + glnP + glnH (relation type not given)
- Spermidine/Putrescine is linked to the complex of potA + potB + potC + potD (relation type not given)
- Thiamine is linked to the complex of thiQ + thiP (relation type not given)
- Lipoprotein is linked to the complex of lolD + lolE/lolC (relation type not given)
- Lipopolysaccharide is linked to the complex of lptB + lptG + lptF (relation type not given)
- Oligopeptide is linked to the complex of oppF + oppD + oppC + oppB + mppA (relation type not given)
- Phospholipid is linked to the complex of mlaE + mlaC + mlaD + mlaB (relation type not given)
- Zinc cation is linked to the complex of znuC + znuB + znuA (relation type not given)

## Genes
- cysA (PROFFT_A_03870): sulfate/thiosulfate transport system ATP-binding protein [K02045; EC 7.3.2.3]
- cysU (PROFFT_A_03890): sulfate/thiosulfate transport system permease protein [K02046]
- cysW (PROFFT_A_03880): sulfate/thiosulfate transport system permease protein [K02047]
- cysP (PROFFT_A_03900): sulfate/thiosulfate transport system substrate-binding protein [K02048]
- thiQ (PROFFT_A_05190): thiamine transport system ATP-binding protein [K02062; EC 7.6.2.15]
- thiP (PROFFT_A_05180): thiamine transport system permease protein [K02063]
- mlaE (PROFFT_A_02872): phospholipid/cholesterol/gamma-HCH transport system permease protein [K02066]
- mlaD (PROFFT_A_02880): phospholipid/cholesterol/gamma-HCH transport system substrate-binding protein [K02067]
- lptB (PROFFT_A_01080): lipopolysaccharide export system ATP-binding protein [K06861; EC 7.5.2.5]
- lptF (PROFFT_A_02140): lipopolysaccharide export system permease protein [K07091]
- mlaB (PROFFT_A_02900): phospholipid transport system transporter-binding protein [K07122]
- mlaC (PROFFT_A_02890): phospholipid transport system substrate-binding protein [K07323]
- lolE (PROFFT_A_05890): lipoprotein-releasing system permease protein [K09808]
- lolC (PROFFT_A_05910): lipoprotein-releasing system permease protein [K09808]
- lolD (PROFFT_A_05900): lipoprotein-releasing system ATP-binding protein [K09810; EC 7.6.2.-]
- znuA (PROFFT_A_04450): zinc transport system substrate-binding protein [K09815]
- znuB (PROFFT_A_04440): zinc transport system permease protein [K09816]
- znuC (PROFFT_A_05380): zinc transport system ATP-binding protein [K09817; EC 7.2.2.20]
- glnH (PROFFT_A_06980): glutamine transport system substrate-binding protein [K10036]
- glnP (PROFFT_A_06990): glutamine transport system permease protein [K10037]
- glnQ (PROFFT_A_07000): glutamine transport system ATP-binding protein [K10038; EC 7.4.2.1]
- oppF (PROFFT_A_04130): oligopeptide transport system ATP-binding protein [K10823]
- potD (PROFFT_A_04270): spermidine/putrescine transport system substrate-binding protein [K11069]
- potC (PROFFT_A_05420): spermidine/putrescine transport system permease protein [K11070]
- potB (PROFFT_A_05430): spermidine/putrescine transport system permease protein [K11071]
- potA (PROFFT_A_05440): spermidine/putrescine transport system ATP-binding protein [K11072; EC 7.6.2.11]
- msbA (PROFFT_A_02600): ATP-binding cassette, subfamily B, bacterial MsbA [K11085; EC 7.5.2.6]
- lptG (PROFFT_A_02150): lipopolysaccharide export system permease protein [K11720]
- mppA (PROFFT_A_05700): oligopeptide transport system substrate-binding protein [K15580]
- oppB (PROFFT_A_04160): oligopeptide transport system permease protein [K15581]
- oppC (PROFFT_A_04150): oligopeptide transport system permease protein [K15582]
- oppD (PROFFT_A_04140): oligopeptide transport system ATP-binding protein [K15583]

This pathway is ABC transporters - Candidatus Profftia tarda.
KEGG pathway ptf02010
Class: Environmental Information Processing > Membrane transport

The ATP-binding cassette (ABC) transporters form one of the largest known protein families, and are widespread in bacteria, archaea, and eukaryotes. They couple ATP hydrolysis to active transport of a wide variety of substrates such as ions, sugars, lipids, sterols, peptides, proteins, and drugs. The structure of a prokaryotic ABC transporter usually consists of three components; typically two integral membrane proteins each having six transmembrane segments, two peripheral proteins that bind and hydrolyze ATP, and a periplasmic (or lipoprotein) substrate-binding protein. Many of the genes for the three components form operons as in fact observed in many bacterial and archaeal genomes. On the other hand, in a typical eukaryotic ABC transporter, the membrane spanning protein and the ATP-binding protein are fused, forming a multi-domain protein with the membrane-spanning domain (MSD) and the nucleotide-binding domain (NBD).
